Histidine metabolism in Massilibacterium senegalense DSM 100455
Subsystem of AGORA2 Massilibacterium senegalense DSM 100455, a genome-scale metabolic model of Massilibacterium senegalense DSM 100455, version 2.01. It holds 10 reactions and 14 genes.
Reactions are grouped by the subsystem they have in other AGORA2 strains.

- ATP + 5-Phospho-alpha-D-ribose 1-diphosphate => Diphosphate + 1-(5-Phosphoribosyl)-ATP in the cytoplasm. ATP phosphoribosyltransferase (EC 2.4.2.17), encoded by BN1372_RS11855 or BN1372_RS11850.
- H2O + 1-(5-Phosphoribosyl)-ATP => H+ + Diphosphate + 1-(5-Phosphoribosyl)-AMP in the cytoplasm. phosphoribosyl-ATP pyrophosphatase (EC 3.6.1.31), encoded by BN1372_RS11820.
- H2O + 1-(5-Phosphoribosyl)-AMP => 1-(5-Phosphoribosyl)-5-[(5-phosphoribosylamino)methylideneamino]imidazole-4-carboxamide in the cytoplasm. phosphoribosyl-AMP cyclohydrolase (EC 3.5.4.19), encoded by BN1372_RS11820.
- 1-(5-Phosphoribosyl)-5-[(5-phosphoribosylamino)methylideneamino]imidazole-4-carboxamide <=> 5-[(5-phospho-1-deoxyribulos-1-ylamino)methylideneamino]-1-(5-phosphoribosyl)imidazole-4-carboxamide in the cytoplasm. 1-(5-phosphoribosyl)-5-[(5-phosphoribosylamino)methylideneamino)imidazole-4-carboxamide isomerase (EC 5.3.1.16), encoded by BN1372_RS11830.
- L-glutamine + 5-[(5-phospho-1-deoxyribulos-1-ylamino)methylideneamino]-1-(5-phosphoribosyl)imidazole-4-carboxamide => 5-Amino-1-(5-Phospho-D-ribosyl)imidazole-4-carboxamide + D-erythro-1-(Imidazol-4-yl)glycerol 3-phosphate + L-glutamate + H+ in the cytoplasm. Imidazole-glycerol-3-phosphate synthase (EC 2.4.2.-), encoded by BN1372_RS11825 or BN1372_RS11835.
- D-erythro-1-(Imidazol-4-yl)glycerol 3-phosphate => H2O + 3-(Imidazol-4-yl)-2-oxopropyl phosphate in the cytoplasm. imidazoleglycerol-phosphate dehydratase (EC 4.2.1.19), encoded by BN1372_RS11840.
- 2-Oxoglutarate + L-Histidinol phosphate <=> L-glutamate + 3-(Imidazol-4-yl)-2-oxopropyl phosphate in the cytoplasm. Histidinol-phosphate aminotransferase (EC 2.6.1.9), encoded by BN1372_RS07690 and BN1372_RS07690.
- L-Histidinol + NAD+ <=> H+ + L-Histidinal + NADH in the cytoplasm. L-histidinol:NAD+ oxidoreductase, encoded by BN1372_RS11845.
- H2O + L-Histidinal + NAD+ => 2 H+ + L-histidine + NADH in the cytoplasm. L-histidinal:NAD+ oxidoreductase, encoded by BN1372_RS11845.
- H2O + imidazole-4-acetaldehyde + NAD+ => 2 H+ + imidazol-4-ylacetate + NADH in the cytoplasm. Imidazole Acetaldeyde Dehydrogenase (EC 1.2.1.3), encoded by BN1372_RS00740 or BN1372_RS07120 or BN1372_RS06870 or BN1372_RS00700 or BN1372_RS13405.

Genes: BN1372_RS11855, BN1372_RS11850, BN1372_RS11845, BN1372_RS07690, BN1372_RS11825, BN1372_RS11835, BN1372_RS11840, BN1372_RS00740, BN1372_RS07120, BN1372_RS06870, BN1372_RS00700, BN1372_RS13405, BN1372_RS11820, BN1372_RS11830